Ribosome 50S subunit in Citrifermentans bremense R4

Genome GCF_014218275.1 (Thermodesulfobacteriota); 33 of 33 orthologous groups present.

- RplA, Ribosomal protein L1 (COG0081): GEOBRER4_RS16355 (WP_185243178.1, 233 aa)
- RplB, Ribosomal protein L2 (COG0090): GEOBRER4_RS16290 (WP_185243172.1, 274 aa)
- RplC, Ribosomal protein L3 (COG0087): GEOBRER4_RS16305 (WP_185243174.1, 211 aa)
- RplD, Ribosomal protein L4 (COG0088): GEOBRER4_RS16300 (WP_012529367.1, 207 aa)
- RplE, Ribosomal protein L5 (COG0094): GEOBRER4_RS16245 (WP_012529378.1, 179 aa)
- RplF, Ribosomal protein L6P/L9E (COG0097): GEOBRER4_RS16230 (WP_185243170.1, 179 aa)
- RplI, Ribosomal protein L9 (COG0359): GEOBRER4_RS07435 (WP_185244867.1, 147 aa)
- RplJ, Ribosomal protein L10 (COG0244): GEOBRER4_RS16350 (WP_012529357.1, 173 aa)
- RplK, Ribosomal protein L11 (COG0080): GEOBRER4_RS16360 (WP_012529355.1, 140 aa)
- RplL, Ribosomal protein L7/L12 (COG0222): GEOBRER4_RS16345 (WP_085815240.1, 126 aa)
- RplM, Ribosomal protein L13 (COG0102): GEOBRER4_RS16435 (WP_085815247.1, 142 aa)
- RplN, Ribosomal protein L14 (COG0093): GEOBRER4_RS16255 (WP_012529376.1, 122 aa)
- RplO, Ribosomal protein L15 (COG0200): GEOBRER4_RS16210 (WP_185243169.1, 146 aa)
- RplP, Ribosomal protein L16/L10AE (COG0197): GEOBRER4_RS16270 (WP_085815232.1, 140 aa)
- RplQ, Ribosomal protein L17 (COG0203): GEOBRER4_RS16165 (WP_185243164.1, 171 aa)
- RplR, Ribosomal protein L18 (COG0256): GEOBRER4_RS16225 (WP_085815228.1, 122 aa)
- RplS, Ribosomal protein L19 (COG0335): GEOBRER4_RS17115 (WP_085815030.1, 118 aa)
- RplT, Ribosomal protein L20 (COG0292): GEOBRER4_RS09155 (WP_012530425.1, 117 aa)
- RplU, Ribosomal protein L21 (COG0261): GEOBRER4_RS00760 (WP_012528601.1, 102 aa)
- RplV, Ribosomal protein L22 (COG0091): GEOBRER4_RS16280 (WP_012529371.1, 111 aa)
- RplW, Ribosomal protein L23 (COG0089): GEOBRER4_RS16295 (WP_185243173.1, 94 aa)
- RplX, Ribosomal protein L24 (COG0198): GEOBRER4_RS16250 (WP_012529377.1, 108 aa)
- RplY, Ribosomal protein L25 (general stress protein Ctc) (COG1825): GEOBRER4_RS07405 (WP_185244865.1, 196 aa)
- RpmA, Ribosomal protein L27 (COG0211): GEOBRER4_RS00765 (WP_012528602.1, 85 aa)
- RpmB, Ribosomal protein L28 (COG0227): GEOBRER4_RS05090 (WP_012531640.1, 63 aa)
- RpmC, Ribosomal protein L29 (COG0255): GEOBRER4_RS16265 (WP_085815231.1, 62 aa)
- RpmD, Ribosomal protein L30/L7E (COG1841): GEOBRER4_RS16215 (WP_012529384.1, 59 aa)
- RpmE, Ribosomal protein L31 (COG0254): GEOBRER4_RS18415 (WP_085814795.1, 72 aa)
- RpmF, Ribosomal protein L32 (COG0333): GEOBRER4_RS05550 (WP_015721360.1, 60 aa)
- RpmG, Ribosomal protein L33 (COG0267): GEOBRER4_RS16380 (WP_012529352.1, 50 aa)
- RpmH, Ribosomal protein L34 (COG0230): GEOBRER4_RS19950 (WP_012532489.1, 49 aa)
- RpmI, Ribosomal protein L35 (COG0291): GEOBRER4_RS09150 (WP_085812866.1, 65 aa)
- RpmJ, Ribosomal protein L36 (COG0257): GEOBRER4_RS16190 (WP_085815223.1, 37 aa)
